Organism: Mycolicibacterium helvum. Proteins placed by automatic annotation (unreviewed entries).

Sub-pathway: menaquinol from 1,4-dihydroxy-2-naphthoate
Step 1 of 2: 1,4-dihydroxy-2-naphthoate polyprenyltransferase (EC 2.5.1.74). Genes: menA (MHEL_14220, A0A7I7T3Y7)
  an all-trans-polyprenyl diphosphate + 1,4-dihydroxy-2-naphthoate + H(+) = a 2-demethylmenaquinol + CO2 + diphosphate [RHEA:26478]
Step 2 of 2: demethylmenaquinone methyltransferase (EC 2.1.1.163). Genes: menG (MHEL_13800, A0A7I7T1I6)
  a 2-demethylmenaquinol + S-adenosyl-L-methionine = a menaquinol + S-adenosyl-L-homocysteine + H(+) [RHEA:42640]

Not placed at a step:
Member: o-succinylbenzoate synthase (EC 4.2.1.113). Genes: menC_1 (MHEL_13920, A0A7I7T3W1)
  (1R,6R)-6-hydroxy-2-succinyl-cyclohexa-2,4-diene-1-carboxylate = 2-succinylbenzoate + H2O [RHEA:10196]
Member: 2-succinyl-5-enolpyruvyl-6-hydroxy-3-cyclohexene-1-carboxylic-acid synthase (EC 2.2.1.9). Genes: menD (MHEL_13850, A0A7I7T1J0)
  isochorismate + 2-oxoglutarate + H(+) = 5-enolpyruvoyl-6-hydroxy-2-succinyl-cyclohex-3-ene-1-carboxylate + CO2 [RHEA:25593]
Member: 1,4-dihydroxy-2-naphthoyl-CoA synthase (EC 4.1.3.36). Genes: menB (MHEL_13970, A0A7I7T1K2)
  2-succinylbenzoyl-CoA + H(+) = 1,4-dihydroxy-2-naphthoyl-CoA + H2O [RHEA:26562]

Pathway: menaquinone biosynthesis (quinol/quinone metabolism) in Mycolicibacterium helvum.
